# Protein homeostasis > ubiquitin-proteasome system > ubiquitin-fold protein conjugation > ubiquitin conjugation (ubiquitylation) > ubiquitin-ligase E3 activities > RING-domain E3 ligase activities > E3 ubiquitin ligase (DA2)

Organism: Cucumis sativus
Source: MapMan bin assignment (MapMan store resource 536)

Genes assigned to this bin (1):
- csav3_4g007810

Identifier: 19.2.2.1.4.3.6
Parent bin: Protein homeostasis > ubiquitin-proteasome system > ubiquitin-fold protein conjugation > ubiquitin conjugation (ubiquitylation) > ubiquitin-ligase E3 activities > RING-domain E3 ligase activities
